Organism: Cadophora malorum. Proteins placed by automatic annotation (unreviewed entries).

Sub-pathway: UMP from uridine
Step 1 of 1: uridine/cytidine kinase (EC 2.7.1.48). Genes: IFR04_011453 (A0A8H7T8M5)
  uridine + ATP = UMP + ADP + H(+) [RHEA:16825]
  cytidine + ATP = CMP + ADP + H(+) [RHEA:24674]

Pathway: UMP biosynthesis via salvage pathway (pyrimidine metabolism) in Cadophora malorum.
